Organism: Salana multivorans. Proteins placed by automatic annotation (unreviewed entries).

Sub-pathway: D-ribose 5-phosphate from beta-D-ribopyranose
Step 2 of 2: ribokinase (EC 2.7.1.15). Genes: rbsK (EDD28_0749, A0A3N2D8Q8)
  D-ribose + ATP = D-ribose 5-phosphate + ADP + H(+) [RHEA:13697]

Pathway: D-ribose degradation (carbohydrate metabolism) in Salana multivorans.
